# Quorum sensing - Synechocystis sp. PCC 6803
KEGG pathway syz02024
Organism: Synechocystis sp. PCC 6803 (Prokaryotes > Bacteria > Cyanobacteriota > Synechocystis)
Derived from the reference map by orthology, which does not show that the pathway is active here.
Class: Cellular Processes > Cellular community - prokaryotes

Quorum sensing (QS) is a regulatory system that allows bacteria to share information about cell density and adjust gene expression accordingly. All QS bacteria produce and release chemical signal molecules called autoinducers (AIs) that increase in concentration as a function of cell density. The most commonly studied AIs belong to one of the following three categories: acylated homoserine lactones, also referred to as AI-1, used by Gram-negative bacteria; peptide signals, used by Gram-positive bacteria; and AI-2, used by both Gram-negative and Gram-positive bacteria. QS can be divided into at least 4 steps: production of AIs by the bacterial cell; release of AIs, either actively or passively, into the surrounding environment; recognition of AIs by specific receptors; and leading to changes in gene regulation once they exceed a threshold concentration. The processes controlled by QS include virulence, competence, conjugation, antibiotic production, motility, sporulation, and biofilm formation.

Genes
MYO_116380: hypothetical protein [K03666]
trpE (MYO_11110): anthranilate synthetase alpha-subunit [K01657; EC 4.1.3.27]
trpG (MYO_123400): anthranilate synthase component II [K01658; EC 4.1.3.27]
MYO_15810: hypothetical protein [K06998; EC 5.3.3.17]
gad (MYO_14940): glutamate decarboxylase [K01580; EC 4.1.1.15]
MYO_119780: spermidine/putrescine-binding periplasmic protein [K02055]
MYO_14540: long-chain-fatty-acid CoA ligase [K01897; EC 6.2.1.3]
MYO_117030: catabolite gene activator protein [K10914]
MYO_16920: hypothetical protein [K10914]
MYO_5210: hypothetical protein [K10914]
ribG (MYO_123560): riboflavin biosynthesis protein [K11752; EC 3.5.4.26, 1.1.1.193]
MYO_111740: extracellular solute-binding protein [K02035]
MYO_112140: extracellular solute-binding protein [K02035]
MYO_111100: OppB in a binding protein-dependent transport system [K02033]
MYO_122310: OppB in a binding protein-dependent transport system [K02033]
MYO_120810: OppC in a binding protein-dependent transport system [K02034]
MYO_125760: OppC in a binding protein-dependent transport system [K02034]
MYO_16780: ABC transporter [K02031]
MYO_116850: inner membrane protein [K03217]
MYO_128860: serine proteinase [K14645; EC 3.4.21.-]
secE (MYO_18520): secretory protein SecE [K03073]
ycf47 (MYO_120600): preprotein translocase SecG subunit [K03075]
secY (MYO_17620): preprotein translocase SecY subunit [K03076]
secA (MYO_124090): preprotein translocase SecA subunit [K03070; EC 7.4.2.8]
ftsY (MYO_114330): cell division protein FtsY [K03110]
ffh (MYO_117490): signal recognition particle protein [K03106; EC 3.6.5.4]
